Meiosis - yeast - Fusarium falciforme
KEGG pathway ffc04113
Organism: Fusarium falciforme (Eukaryotes > Fungi > Ascomycetes > Sordariomycetes)
Derived from the reference map by orthology, which does not show that the pathway is active here.
Class: Cellular Processes > Cell growth and death

Interactions and regulation (reference wiring, genes placed by orthology)
  D-Glucose is linked to NCS54_00278000 [GNAI]/NCS54_00980800 [GNAI]/NCS54_01037400 [GNAI] (relation type not given).
  NCS54_00278000 [GNAI]/NCS54_00980800 [GNAI]/NCS54_01037400 [GNAI] activates NCS54_00061900 [adenylate cyclase].
  NCS54_00262800 [KRAS]/NCS54_00708900 [KRAS] activates NCS54_00061900 [adenylate cyclase].
  NCS54_00163700 [HRAD1] binds NCS54_00088200 [HRAD17].
  NCS54_01010100 [MAD1] inhibits NCS54_00543200 [APC1] group (NCS54_00543200 [APC1], NCS54_00080400 [APC2], NCS54_01041900 [APC3], NCS54_00433800 [APC5], NCS54_01149600 [APC8], NCS54_00659500 [APC10], NCS54_00034700 [APC11]).
  NCS54_00398400 [PKA]/NCS54_00588000 [PKA] activates NCS54_00707500 [EFG1] by phosphorylation.
  NCS54_00255000 [NDT80] induces expression of NCS54_01132400 [CLB3_4].
  NCS54_00715100 [SWE1] inhibits NCS54_00381200 [CDC28] by phosphorylation.
  NCS54_01040800 [ESP1] inhibits the complex of NCS54_00578100 [SMC3] + NCS54_01263500 [SMC1] + NCS54_00405200 [REC8] + NCS54_01133200 [STAG1_2] and NCS54_00096800 [CDC14].
  NCS54_00096800 [CDC14] indirectly activates NCS54_00381200 [CDC28].
  NCS54_01040800 [ESP1] inhibits the complex of NCS54_00578100 [SMC3] + NCS54_01263500 [SMC1] + NCS54_00405200 [REC8] + NCS54_01133200 [STAG1_2].
  NCS54_00398400 [PKA]/NCS54_00588000 [PKA] inhibits NCS54_00054300 [RIM15] by phosphorylation.
  NCS54_00381200 [CDC28] activates NCS54_00082200 [CDC6] by phosphorylation.
  NCS54_00082200 [CDC6] binds NCS54_00051500 [ORC1] group (NCS54_00051500 [ORC1], NCS54_01156900 [ORC2], NCS54_00064300 [ORC3], NCS54_00238700 [ORC4]).
  NCS54_00051500 [ORC1] group binds NCS54_01149200 [MCM5] group (NCS54_01149200 [MCM5], NCS54_00554400 [MCM7], NCS54_00100500 [MCM4], NCS54_01265300 [MCM3], NCS54_00810100 [MCM6]).
  The complex of NCS54_00757300 [PPP2R5]/NCS54_01176200 [PPP2R5] + NCS54_01048200 [PPP2R1]/NCS54_00267000 [PPP2C] indirectly activates NCS54_00405200 [REC8].
  NCS54_00275700 [CDC45] binds NCS54_01149200 [MCM5] group.
  The complex of NCS54_00488100 [CDC7] + NCS54_00299200 [DBF4] activates NCS54_01149200 [MCM5] group by phosphorylation.

Genes
  NCS54_00343600: Non-specific serine/threonine protein kinase [K07203; EC 2.7.11.1]
  NCS54_00381200: Cyclin-dependent kinase 1 [K04563; EC 2.7.11.22]
  NCS54_00174800: Hypothetical protein [K08139]
  NCS54_00224500: MFS domain-containing protein [K08139]
  NCS54_00342200: MFS domain-containing protein [K08139]
  NCS54_00853700: MFS domain-containing protein [K08139]
  NCS54_01091000: MFS domain-containing protein [K08139]
  NCS54_01102100: MFS domain-containing protein [K08139]
  NCS54_01193600: MFS domain-containing protein [K08139]
  NCS54_01360200: MFS domain-containing protein [K08139]
  NCS54_01504800: MFS domain-containing protein [K08139]
  NCS54_00687200: Non-specific serine/threonine protein kinase [K12761; EC 2.7.11.1]
  NCS54_00278000: Hypothetical protein [K04630]
  NCS54_00980800: Hypothetical protein [K04630]
  NCS54_01037400: Hypothetical protein [K04630]
  NCS54_00262800: Ras-like protein [K07827]
  NCS54_00708900: Hypothetical protein [K07827]
  NCS54_00061900: Adenylate cyclase [K01768; EC 4.6.1.1]
  NCS54_00398400: Hypothetical protein [K04345; EC 2.7.11.11]
  NCS54_00588000: CAMP-dependent protein kinase type 1 [K04345; EC 2.7.11.11]
  NCS54_00707500: Cell pattern formation-associated protein STUA [K12763]
  NCS54_00082200: Cell division control protein [K02213]
  NCS54_00051500: Origin recognition complex subunit 1 [K02603]
  NCS54_01156900: Origin recognition complex subunit 2 [K02604]
  NCS54_00064300: Hypothetical protein [K02605]
  NCS54_00238700: Origin recognition complex subunit 4 [K02606]
  NCS54_01265300: DNA replication licensing factor MCM3 [K02541; EC 5.6.2.3]
  NCS54_00100500: DNA helicase [K02212; EC 5.6.2.3]
  NCS54_01149200: DNA replication licensing factor MCM5 [K02209; EC 5.6.2.3]
  NCS54_00810100: DNA replication licensing factor MCM6 [K02542; EC 5.6.2.3]
  NCS54_00554400: DNA replication licensing factor MCM7 [K02210; EC 5.6.2.3]
  NCS54_00275700: Hypothetical protein [K06628]
  NCS54_00488100: Protein kinase domain-containing protein [K02214; EC 2.7.11.1]
  NCS54_00299200: DBF4-type domain-containing protein [K02309]
  NCS54_00054300: Hypothetical protein [K12767; EC 2.7.11.36]
  NCS54_01171600: TP6A-N domain-containing protein [K10878]
  NCS54_00255000: NDT80 domain-containing protein [K12769]
  NCS54_01132400: Cyclin N-terminal domain-containing protein [K06659]
  NCS54_00096800: Protein-tyrosine-phosphatase [K06639; EC 3.1.3.16, 3.1.3.48]
  NCS54_00144100: Serine/threonine-protein phosphatase [K06269; EC 3.1.3.16]
  NCS54_00589700: Serine/threonine-protein phosphatase [K06269; EC 3.1.3.16]
  NCS54_00715100: Protein kinase domain-containing protein [K03114; EC 2.7.11.1]
  NCS54_00163700: Hypothetical protein [K02830; EC 3.1.11.2]
  NCS54_00088200: Hypothetical protein [K06662]
  NCS54_00034600: Hypothetical protein [K02216; EC 2.7.11.1]
  NCS54_01040800: Separase [K02365; EC 3.4.22.49]
  NCS54_01263500: Structural maintenance of chromosomes protein [K06636]
  NCS54_00578100: Structural maintenance of chromosomes protein [K06669]
  NCS54_00405200: Rad21-Rec8-N domain-containing protein [K12780]
  NCS54_01133200: SCD domain-containing protein [K06671]
  NCS54_01010100: Spindle assembly checkpoint component MAD1 [K06679]
  NCS54_00543200: Hypothetical protein [K03348]
  NCS54_00080400: Anaphase-promoting complex subunit 2 [K03349]
  NCS54_01041900: Hypothetical protein [K03350]
  NCS54_00433800: Anaphase-promoting complex subunit 5 [K03352]
  NCS54_01149600: ANAPC8 domain-containing protein [K03355]
  NCS54_00659500: DOC domain-containing protein [K03357]
  NCS54_00034700: Anaphase-promoting complex subunit 11 [K03358]
  NCS54_00050300: Hypothetical protein [K02178; EC 2.7.11.1]
  NCS54_00757300: Serine/threonine-protein phosphatase 2A 56 kDa regulatory subunit [K11584]
  NCS54_01176200: Serine/threonine-protein phosphatase 2A 56 kDa regulatory subunit [K11584]
  NCS54_00267000: Serine/threonine-protein phosphatase [K04382; EC 3.1.3.16]
  NCS54_01048200: Hypothetical protein [K03456]
